Glycoside Hydrolase family GH45_1

CAZy family.
Mechanism: Inverting e
3D Structure Status: 6-stranded β-barrel
Catalytic Nucleophile/Base: Asp (experimental)
Catalytic Proton Donor: Asp (experimental).
Note: formerly known as cellulase family K; distantly related to plant expansins. Subfamiles established in (Hornung and Terrapon, 2024) [PMID:37585436]

Activities (name, then the residues and bonds around the reacting bond, then the reactant):
EC 3.2.1.4: cellulose endo-b-1,4-glucosidase bDGlcp 1,4 bDGlcp 1,4 bDGlcp 1,4 bDGlcp H2O
EC 3.2.1.151: xyloglucan endo-b-1,4-glucosidase (aDXylp-1,6)bDGlcp 1,4 bDGlcp 1,4 (aDXylp-1,6)bDGlcp 1,4 (aDXylp-1,6)bDGlcp H2O
EC 3.2.1.-: glucomannan endo-b-1,4-glucosidase bDManp 1,4 bDGlcp 1,4 bDGlcp 1,4 bDManp H2O
Characterized enzymes:
endo-β-1,4-glucanase B / 45A (CelB;EGB;CJA_0374) (Cel45A), EC 3.2.1.4 - Cellvibrio japonicus Ueda107; GenBank ACE82688.1; UniProt B3PI35, P18126
endo-β-1,4-glucanase (F45;Fisuc_1933;FSU_2443), EC 3.2.1.4 - Fibrobacter succinogenes subsp. succinogenes S85; GenBank ACX75523.1; UniProt C9RIQ2
endoglucanase B (GnuB), EC 3.2.1.4 - uncultured bacterium; GenBank AAP49340.1; UniProt Q6XR86
cellulase (Eng-2;ArENG2), EC 3.2.1.4 - Adineta ricciae; GenBank AKC91346.1; UniProt A0A0E3Z7U1
cellulase 45A (AmCel-45A), EC 3.2.1.4 - Anoplophora chinensis; GenBank AFN89565.1; UniProt K4GMG5
endo-β-1,4-glucanase (GABY01019707.1;AgraGH45-1), EC 3.2.1.4 - Anthonomus grandis 1
cellulase I (Ag-EGaseI), EC 3.2.1.4 - Apriona germarii; GenBank AAN78326.1; UniProt Q5XQD1, Q8I815
endoglucanase II (Ag-EGaseII), EC 3.2.1.4 - Apriona germarii; GenBank AAR22385.1; UniProt Q6SS52
glycoside hydrolase family 45 (Gh45-1), EC 3.2.1.4 - Apriona japonica; GenBank AHI15752.1; UniProt X2D5K6
glycoside hydrolase family 45 (Gh45-2), EC 3.2.1.4 - Apriona japonica; GenBank AHI15753.1; UniProt X2D6C4
cellulase I (Bh-EGaseI), EC 3.2.1.4 - Batocera horsfieldi; GenBank AKH90729.1; UniProt A0A0F7NSK2
endoglucanase (Eng2;Bx-eng-2), EC 3.2.1.4 - Bursaphelenchus xylophilus KA4; GenBank BAD34544.1; UniProt Q6BCL7
endoglucanase (Eng3;Bx-Eng-3), EC 3.2.1.4 - Bursaphelenchus xylophilus KA4; GenBank BAD34548.1; UniProt Q6BCL3
endoglucanase (Eng1;Bx-Eng-1), EC 3.2.1.4 - Bursaphelenchus xylophilus KA4; GenBank BAD34546.1; UniProt K4F7Y8, K4FA32, Q6BCM1, Q6BCN0
endo-β-1,4-glucanase; (gluco)mannanase (CTR3), EC 3.2.1.4, 3.2.1.- - Chrysomela tremula; GenBank QCF40862.1; UniProt A0A4D6Q5X5
endo-β-1,4-glucanase; (gluco)mannanase (CTR1), EC 3.2.1.4 - Chrysomela tremulae; GenBank ADU33285.1; UniProt E7CIS3
xyloglucan hydrolase; (gluco)mannanase (CTR2), EC 3.2.1.151, 3.2.1.- - Chrysomela tremulae; GenBank ADU33286.1; UniProt E7CIS4
endoglucanase (EG5;EG V) (Cel45A), EC 3.2.1.4 - Chrysosporium lucknowense C1; GenBank AAQ38150.1
endo-β-1,4-glucanase, EC 3.2.1.4 - Crinipellis scabella; GenBank AAY00851.1
endo-β-1,4-glucanase (Cel;CaCel), EC 3.2.1.4 - Cryptopygus antarcticus; GenBank ACV50414.1; UniProt D3GDK4; PDB 5H4U
xyloglucan hydrolase (DVI6), EC 3.2.1.151 - Diabrotica virgifera virgifera; GenBank QCF40872.1; UniProt A0A4D6Q5Y3
xyloglucan hydrolase (DVI5), EC 3.2.1.151 - Diabrotica virgifera virgifera; GenBank QCF40871.1; UniProt A0A4D6Q4A9
endo-β-1,4-glucanase (DVI2), EC 3.2.1.4 - Diabrotica virgifera virgifera; GenBank QCF40868.1; UniProt A0A4D6Q326
endo-β-1,4-glucanase; (gluco)mannanase (DVI9), EC 3.2.1.- - Diabrotica virgifera virgifera; GenBank QCF40875.1; UniProt A0A4D6Q7U5
endo-β-1,4-glucanase; (gluco)mannanase (DVI10), EC 3.2.1.- - Diabrotica virgifera virgifera; GenBank QCF40876.1; UniProt A0A4D6Q3T6
endo-β-1,4-glucanase; (gluco)mannanase (DVI8), EC 3.2.1.- - Diabrotica virgifera virgifera; GenBank QCF40874.1; UniProt A0A4D6Q2Y3
endo-β-1,4-glucanase; (gluco)mannanase (DVI11), EC 3.2.1.4, 3.2.1.- - Diabrotica virgifera virgifera; GenBank QCF40877.1; UniProt A0A4D6Q371
endo-β-1,4-glucanase (DVI1;DvvENGaseI), EC 3.2.1.4 - Diabrotica virgifera virgifera; GenBank AFI56547.1; UniProt I1VZE8
endo-β-1,4-glucanase (Gh45-2), EC 3.2.1.4 - Gastrophysa viridula; GenBank AZH23718.1; UniProt A0A3Q8M7I7
xyloglucan-specific endo-β-1,4-glucanase / endo-xyloglucanase (Gh45-1), EC 3.2.1.151 - Gastrophysa viridula; GenBank ADU33334.1; UniProt E7CIX2
endo-β-1,4-glucanase (Egl3), EC 3.2.1.4 - Humicola grisea var. thermoidea; GenBank BAA74956.1; UniProt O93782, P43316; PDB 1HD5
endo-β-1,4-glucanase IV (Egl4;EGIV), EC 3.2.1.4 - Humicola grisea var. thermoidea; GenBank BAA74957.1; UniProt O93783
endo-β-1,4-glucanase V (EGV; EG V; NCE5) (Cel45A), EC 3.2.1.4 - Humicola insolens DSM 1800; GenBank CAB42307.1; UniProt P43316; PDB 2ENG, 3ENG, 4ENG
endo-β-1,4-glucanase (PAS_chr4_0643) (Cel45A), EC 3.2.1.4 - Komagataella phaffii GS115; GenBank CAY71902.1; UniProt C4R8H7
endo-β-1,4-glucanase (DIV10), EC 3.2.1.4 - Leptinotarsa decemlineata; GenBank QCF40865.1; UniProt A0A4D6Q7T7
xyloglucan hydrolase (DIV11), EC 3.2.1.151 - Leptinotarsa decemlineata; GenBank QCF40866.1; UniProt A0A4D6Q3S7
glucomannan endo-β-1,4-glucanase (LDE2), EC 3.2.1.4, 3.2.1.- - Leptinotarsa decemlineata; GenBank ADU33346.1; UniProt E7CIY4
endo-β-1,4-glucanase; (gluco)mannanase (LDE3), EC 3.2.1.4, 3.2.1.- - Leptinotarsa decemlineata; GenBank ADU33347.1; UniProt E7CIY5
endo-β-1,4-glucanase; xyloglucan hydrolase (LDE5), EC 3.2.1.4, 3.2.1.151 - Leptinotarsa decemlineata; GenBank ADU33349.1; UniProt E7CIY7
endo-β-1,4-glucanase (LDE6), EC 3.2.1.4 - Leptinotarsa decemlineata; GenBank ADU33350.1; UniProt E7CIY8
endo-β-1,4-glucanase; (gluco)mannanase (LDE7), EC 3.2.1.- - Leptinotarsa decemlineata; GenBank ADU33351.1; UniProt E7CIY9
endo-β-1,4-glucanase (Cel45A), EC 3.2.1.4 - Macrophomina phaseolina; GenBank AAY00850.1
endoglucanase (Fm1;HG 67-5), EC 3.2.1.4 - Mastotermes darwiniensis hindgut symbiont sp.; GenBank CAD39197.1; UniProt Q7YZU0
endoglucanase (Fm3), EC 3.2.1.4 - Mastotermes darwiniensis hindgut symbiont sp.; GenBank CAD39199.1; UniProt Q7YZT8
endoglucanase (Fm4), EC 3.2.1.4 - Mastotermes darwiniensis hindgut symbiont sp.; GenBank CAD39200.1; UniProt Q7YZT7
endoglucanase (Fm2), EC 3.2.1.4 - Mastotermes darwiniensis hindgut symbiont sp.; GenBank CAD39198.1; UniProt Q7YZT9
endo-β-1,4-glucanase (MaCel45A) (Cel45A), EC 3.2.1.4 - Melanocarpus albomyces; GenBank CAD56665.1; UniProt Q8J0K8; PDB 1L8F, 1OA7, 1OA9
endo-β-1,4-glucanase (Mce1), EC 3.2.1.4 - Mucor circinelloides FERM P-17446; GenBank BAD95808.1; UniProt Q53VB3
endo-β-1,4-glucanase (Mce2), EC 3.2.1.4 - Mucor circinelloides FERM P-17446; GenBank BAD95809.1; UniProt Q53VB2
endo-1,4-glucanase 1 (Egl1), EC 3.2.1.4 - Mycosarcoma maydis; GenBank AAB36147.1; UniProt P54424
endoglucanase (NcCel45A;NCU05121.1) (Cel45A), EC 3.2.1.4 - Neurospora crassa OR74A; GenBank CAD70529.1; UniProt Q1K5M0, Q872Q1; PDB 6MVI, 6MVJ
endo-β-1,4-glucanase (EG), EC 3.2.1.4 - Phaedon cochleariae; GenBank CAA76931.1; UniProt O97401
endo-β-1,4-glucanase (PCO1), EC 3.2.1.4 - Phaedon cochleariae; GenBank CCJ09450.1; UniProt K4QDH6
xyloglucan hydrolase (PCO7), EC 3.2.1.151 - Phaedon cochleariae; GenBank CCJ09455.1; UniProt K4QDH7
endo-β-1,4-glucanase; (gluco)mannanase (PCO3), EC 3.2.1.4, 3.2.1.- - Phaedon cochleariae; GenBank CCJ09451.1; UniProt K4QDG4
endo-β-1,4-glucanase; (gluco)mannanase (PCO4), EC 3.2.1.4, 3.2.1.- - Phaedon cochleariae; GenBank CCJ09452.1; UniProt K7DWA1
endo-β-1,4-glucanase; (gluco)mannanase (PCO5), EC 3.2.1.- - Phaedon cochleariae; GenBank CCJ09453.1; UniProt K7DW99
endo-β-1,4-glucanase; (gluco)mannanase (PCO6), EC 3.2.1.- - Phaedon cochleariae; GenBank CCJ09454.1; UniProt K7DWA7
cellulase (Ghf45eg-1) (fragment), EC 3.2.1.4 - Phaeosphaeria sp. LH21; GenBank AGU16531.1; UniProt T1WGL7
cellulase (Ghf45eg-2), EC 3.2.1.4 - Phaeosphaeria sp. LH21; GenBank AGU16532.1; UniProt T1WFT4
endo-β-1,4-glucanase (Pce1), EC 3.2.1.4 - Phycomyces nitens FERM P-17447; GenBank BAD77808.1; UniProt Q5R230
endoglucanase 45A (Cel45A), EC 3.2.1.4 - Piromyces sp. equi; GenBank CAB92325.1; UniProt Q9P868
endoglucanase (RsSym45eg1;RsSymEG2;SM2038B84), EC 3.2.1.4 - Reticulitermes speratus hindgut protist 130484; GenBank BAA98041.1; UniProt A4UWR4, Q9JH92
cellulose endo-β-1,4-glucosidase (RrCel45), EC 3.2.1.4 - Rhizophlyctis rosea; GenBank AWL24828.1; UniProt A0A2U8LMQ2
endo-β-1,4-glucanase (Rce1;RCE I), EC 3.2.1.4 - Rhizopus arrhizus FERM BP-6889; GenBank BAC53956.1; UniProt Q8J1L2
endo-β-1,4-glucanase (Rce2; RCE II), EC 3.2.1.4 - Rhizopus arrhizus FERM BP-6889; GenBank BAC53987.1; UniProt Q8J1L1
endo-β-1,4-glucanase (Rce3; RCE III), EC 3.2.1.4 - Rhizopus arrhizus FERM BP-6889; GenBank BAC53988.1; UniProt Q8J1L0
cellulose endo-β-1,4-glucosidase (sscle_01g005720), EC 3.2.1.4 - Sclerotinia sclerotiorum 1980 UF-70; GenBank APA05802.1; UniProt A0A1D9PTE7
endoglucanase I (EgI), EC 3.2.1.4 - Scopulariopsis brevicaulis TOF-1212 Q7M4T4 1
endo-β-1,4-glucanase (SOR1), EC 3.2.1.4 - Sitophilus oryzae; GenBank ADU33246.1; UniProt E7CIN4
endo-β-1,4-glucanase(SOR2), EC 3.2.1.4 - Sitophilus oryzae; GenBank ADU33247.1; UniProt E7CIN5
xyloglucan hydrolase (SOR3), EC 3.2.1.151 - Sitophilus oryzae; GenBank ADU33248.1; UniProt E7CIN6
xyloglucan hydrolase (SOR4), EC 3.2.1.151 - Sitophilus oryzae; GenBank ADU33249.1; UniProt E7CIN7
xyloglucan hydrolase (SOR5), EC 3.2.1.151 - Sitophilus oryzae; GenBank ADU33250.1; UniProt E7CIN8
endo-β-1,4-glucanase (Stce1), EC 3.2.1.4 - Staphylotrichum coccosporum IFO 31817; GenBank BAG69187.1; UniProt B5BNY1
endoglucanase (CBH I), EC 3.2.1.4 - Syncephalastrum racemosum BCC18080; GenBank ABU49185.2; UniProt A7UGD9
endo-β-1,4-glucanase (Cbh45-1), EC 3.2.1.4 - Thermochaetoides thermophila CT2; GenBank AGY80100.1; UniProt V9PD44
endo-β-1,4-glucanase (MtGH45; MYCTH_76901), EC 3.2.1.4 - Thermothelomyces thermophilus ATCC 42464; GenBank AEO54078.1; UniProt G2Q0Y0
endo-β-1,4-glucanase (THITE_2110957), EC 3.2.1.4 - Thermothielavioides terrestris NRRL 8126; GenBank AEO64667.1; UniProt G2QVH7; PDB 5GLX, 5GLY, 5GM9
β-1_4-endoglucanase (Cel45), EC 3.2.1.4 - Thielavia arenaria XZ7; GenBank APQ40634.1; UniProt A0A2U7M673
cellulose endo-β-1,4-glucosidase (NT0285A89), EC 3.2.1.4 - uncultured symbiotic protist of Hodotermopsis sjoestedti; GenBank BAF57356.1; UniProt A4UWU6
cellulose endo-β-1,4-glucosidase (SM2765A61), EC 3.2.1.4 - uncultured symbiotic protist of Mastotermes darwiniensis; GenBank BAF57450.1; UniProt A4UX40
cellulose endo-β-1,4-glucosidase (SM2760A28), EC 3.2.1.4 - uncultured symbiotic protist of Mastotermes darwiniensis; GenBank BAF57443.1; UniProt A4UX33
cellulose endo-β-1,4-glucosidase (SM2030A92), EC 3.2.1.4 - uncultured symbiotic protist of Reticulitermes speratus; GenBank BAF57323.1; UniProt A4UWR3
cellulose endo-β-1,4-glucosidase (SM2042A70), EC 3.2.1.4 - uncultured symbiotic protist of Reticulitermes speratus; GenBank BAF57325.1; UniProt A4UWR5
endo-β-1,4-glucanase (EG2), EC 3.2.1.4 - Rhizopus reflexus TP-02; GenBank AFQ94052.1; UniProt J7K958